Glycine cleavage in Denitrovibrio acetiphilus DSM 12809

Genome GCF_000025725.1 (Deferribacterota); 1 of 5 orthologous groups present.

- Lpd, Dihydrolipoyl dehydrogenase (COG1249; EC 1.8.1.4): DACET_RS04200 (WP_013010146.1, 550 aa), DACET_RS07025 (WP_013010689.1, 452 aa), DACET_RS07235 (WP_013010731.1, 456 aa), DACET_RS09115 (WP_013011089.1, 450 aa)
  N(6)-[(R)-dihydrolipoyl]-L-lysyl-[protein] + NAD(+) = N(6)-[(R)-lipoyl]-L-lysyl-[protein] + NADH + H(+)
Not found in this genome: GcvP1 (COG0403), GcvP2 (COG1003), GcvT (COG0404), GcvH (COG0509)
